Pyridoxal 5'-phosphate biosynthesis in Mitsuokella multacida DSM 20544

Class: Cofactor biosynthesis. Proteins placed by automatic annotation (unreviewed entries).

Member: pyridoxal 5'-phosphate synthase (glutamine hydrolyzing) (EC 4.3.3.6); glutaminase (EC 3.5.1.2). Genes: pdxT (MITSMUL_03990, C9KL91)
  aldehydo-D-ribose 5-phosphate + D-glyceraldehyde 3-phosphate + L-glutamine = pyridoxal 5'-phosphate + L-glutamate + phosphate + 3 H2O + H(+) [RHEA:31507]
  L-glutamine + H2O = L-glutamate + NH4(+) [RHEA:15889]
